# Base excision repair - Cyprinodon variegatus (sheepshead minnow)
KEGG pathway cvg03410
Organism: Cyprinodon variegatus (sheepshead minnow) (Eukaryotes > Animals > Fishes > other Teleostei)
Derived from the reference map by orthology, which does not show that the pathway is active here.
Class: Genetic Information Processing > Replication and repair

[Genes]
  pole (107100050): DNA polymerase epsilon catalytic subunit A [K02324; EC 2.7.7.7]
  pole2 (107094079): DNA polymerase epsilon subunit 2 isoform X1 [K02325; EC 2.7.7.7]
  pole3 (107085056): DNA polymerase epsilon subunit 3 [K02326; EC 2.7.7.7]
  pold1 (107095131): DNA polymerase delta catalytic subunit isoform X1 [K02327; EC 2.7.7.7]
  pold2 (107092755): DNA polymerase delta subunit 2 [K02328]
  polb (107089643): DNA polymerase beta [K02330; EC 2.7.7.7, 4.2.99.-]
  polg (107104259): DNA polymerase subunit gamma-1 [K02332; EC 2.7.7.7]
  polg2 (107100577): DNA polymerase gamma 2 [K02333]
  pold4 (107104526): DNA polymerase delta subunit 4 [K03505]
  pole4 (107087945): DNA polymerase epsilon subunit 4 [K03506; EC 2.7.7.7]
  poll (107090744): DNA polymerase lambda [K03512; EC 2.7.7.7, 4.2.99.-]
  mutyh (107081949): A/G-specific adenine DNA glycosylase isoform X1 [K03575; EC 3.2.2.31]
  unga (107097247): uracil-DNA glycosylase isoform X1 [K03648; EC 3.2.2.27]
  mpg (107083107): DNA-3-methyladenine glycosylase [K03652; EC 3.2.2.21]
  ogg1 (107090388): N-glycosylase/DNA lyase [K03660; EC 3.2.2.-, 4.2.99.18]
  zgc:110269 (107089962): probable flap endonuclease 1 homolog [K04799; EC 3.1.-.-]
  fen1 (107098548): flap endonuclease 1 [K04799; EC 3.1.-.-]
  pcna (107094520): proliferating cell nuclear antigen [K04802]
  107090007: poly(ADP-ribose) glycohydrolase-like [K07759; EC 3.2.1.143]
  107096599: poly(ADP-ribose) glycohydrolase-like [K07759; EC 3.2.1.143]
  parga (107100185): poly(ADP-ribose) glycohydrolase-like [K07759; EC 3.2.1.143]
  pnkp (107102509): bifunctional polynucleotide phosphatase/kinase isoform X1 [K08073; EC 3.1.3.32, 2.7.1.78]
  neil1 (107101738): endonuclease 8-like 1 [K10567; EC 3.2.2.-, 4.2.99.18]
  neil3 (107091723): endonuclease 8-like 3 [K10569; EC 3.2.2.-, 4.2.99.18]
  lig1 (107092640): DNA ligase 1 [K10747; EC 6.5.1.1, 6.5.1.6, 6.5.1.7]
  rfc1 (107099104): replication factor C subunit 1 [K10754]
  rfc2 (107084507): replication factor C subunit 2/4 [K10755]
  rfc4 (107095281): replication factor C subunit 2/4 [K10755]
  rfc5 (107087332): replication factor C subunit 3/5 [K10756]
  rfc3 (107088111): replication factor C subunit 3/5 [K10756]
  si:ch211-141o9.10 (107089545): probable endonuclease 4 isoform X1 [K10771; EC 3.1.11.2]
  apex1 (107098070): DNA-(apurinic or apyrimidinic site) lyase [K10771; EC 3.1.11.2]
  nthl1 (107098596): endonuclease III-like protein 1 [K10773; EC 3.2.2.-, 4.2.99.18]
  lig3 (107089391): DNA ligase 3 [K10776; EC 6.5.1.1]
  parp3 (107093347): poly [ADP-ribose] polymerase 3 [K10798; EC 2.4.2.-]
  parp4 (107095540): poly [ADP-ribose] polymerase 4 [K10798; EC 2.4.2.-]
  parp2 (107100868): LOW QUALITY PROTEIN: poly [ADP-ribose] polymerase 2 [K10798, K28005; EC 2.4.2.-, 2.4.2.30]
  smug1 (107082067): single-strand selective monofunctional uracil DNA glycosylase [K10800; EC 3.2.2.-]
  mbd4 (107090254): methyl-CpG-binding domain protein 4 [K10801; EC 3.2.2.-]
  hmgb1a (107088138): high mobility group protein B1-like [K10802]
  hmgb1b (107092109): high mobility group protein B1-like [K10802]
  xrcc1 (107083576): DNA-repair protein XRCC1 [K10803]
  tdp1 (107099143): tyrosyl-DNA phosphodiesterase 1 [K10862; EC 3.1.4.-]
  aptx (107097703): aprataxin [K10863; EC 3.6.1.70, 3.6.1.71, 3.6.1.72]
  adprs (107094984): poly(ADP-ribose) glycohydrolase ARH3 [K11687; EC 3.2.1.143]
  107081070: G/T mismatch-specific thymine DNA glycosylase-like [K20813; EC 3.2.2.29]
  107092187: G/T mismatch-specific thymine DNA glycosylase-like [K20813; EC 3.2.2.29]
  107092203: G/T mismatch-specific thymine DNA glycosylase-like isoform X1 [K20813; EC 3.2.2.29]
  parp1 (107083833): poly [ADP-ribose] polymerase 1 [K24070; EC 2.4.2.30]
